Acetoin degradation in Pedococcus badiiscoriae

Class: Ketone degradation. Proteins placed by automatic annotation (unreviewed entries).

Other members. Genes: BJ986_000977 (A0A852WCS2)
